Pentose phosphate pathway in Runella slithyformis DSM 19594

Genome GCF_000218895.1 (Bacteroidota); 4 of 8 orthologous groups present.

- Pgl, 6-phosphogluconolactonase (COG0363; EC 3.1.1.31): RUNSL_RS07795 (WP_041340393.1, 648 aa), RUNSL_RS09340 (WP_013927628.1, 264 aa), RUNSL_RS12815 (WP_013928318.1, 247 aa), RUNSL_RS19785 (WP_013929684.1, 237 aa)
- Rpe, Ribulose-5-phosphate 3-epimerase (COG0036; EC 5.1.3.1): RUNSL_RS21580 (WP_013930019.1, 218 aa)
- RpiB, Ribose 5-phosphate isomerase B (COG0698; EC 5.3.1.6): RUNSL_RS23810 (WP_013930457.1, 144 aa)
- TalB, Transaldolase (COG0176; EC 2.2.1.2): RUNSL_RS01045 (WP_013925984.1, 335 aa), RUNSL_RS06345 (WP_013927032.1, 218 aa)
Not found in this genome: Zwf (COG0364), Gnd (COG0362), RpiA (COG0120), TktA (COG0021)
